# Vancomycin resistance - Lentilactobacillus terminaliae
KEGG pathway ltm01502
Organism: Lentilactobacillus terminaliae (Prokaryotes > Bacteria > Bacilli > Lentilactobacillus)
Projected from a reference pathway through KEGG orthologs, so not all of it need apply to this organism.
Only part of this genome's gene assignments is listed here.
Class: Human Diseases > Drug resistance: antimicrobial

## Genes
mraY (O0236_008020): phospho-N-acetylmuramoyl-pentapeptide-transferase [K01000; EC 2.7.8.13]
alr (O0236_003385): alanine racemase [K01775; EC 5.1.1.1]
murF (O0236_003370): UDP-N-acetylmuramoyl-tripeptide--D-alanyl-D-alanine ligase [K01929; EC 6.3.2.10]
murG (O0236_008010): UDP-N-acetylglucosamine--N-acetylmuramyl-(pentapeptide) pyrophosphoryl-undecaprenol N-acetylglucosamine transferase [K02563; EC 2.4.1.227]
